DTDP-L-rhamnose biosynthesis in Elstera litoralis

Class: Carbohydrate biosynthesis. Proteins placed by automatic annotation (unreviewed entries).

Member: dTDP-4-dehydrorhamnose 3,5-epimerase (EC 5.1.3.13). Genes: VZ95_06485 (A0A0F3IUA0)
  dTDP-4-dehydro-6-deoxy-alpha-D-glucose = dTDP-4-dehydro-beta-L-rhamnose [RHEA:16969]
Member: dTDP-4-dehydrorhamnose reductase (EC 1.1.1.133). Genes: VZ95_06495 (A0A0F3IX86)
  dTDP-beta-L-rhamnose + NADP(+) = dTDP-4-dehydro-beta-L-rhamnose + NADPH + H(+) [RHEA:21796]
